Tetrahydrofolate interconversion in Aquirufa rosea

Class: One-carbon metabolism. Proteins placed by automatic annotation (unreviewed entries).

Member: glycine hydroxymethyltransferase (EC 2.1.2.1). Genes: glyA (ESB04_04800, A0A4Q1C1F3)
  (6R)-5,10-methylene-5,6,7,8-tetrahydrofolate + glycine + H2O = (6S)-5,6,7,8-tetrahydrofolate + L-serine [RHEA:15481]
Member: methylenetetrahydrofolate reductase (NADH) (EC 1.5.1.54); methylenetetrahydrofolate reductase [NAD(P)H] (EC 1.5.1.20). Genes: metF (ESB04_02375, A0A4Q1C2V0)
  (6S)-5-methyl-5,6,7,8-tetrahydrofolate + NAD(+) = (6R)-5,10-methylene-5,6,7,8-tetrahydrofolate + NADH + H(+) [RHEA:19821]
Member: methenyltetrahydrofolate cyclohydrolase (EC 3.5.4.9); methylenetetrahydrofolate dehydrogenase (NADP(+)) (EC 1.5.1.5). Genes: folD (ESB04_01335, A0A4Q1C271)
  (6R)-5,10-methenyltetrahydrofolate + H2O = (6R)-10-formyltetrahydrofolate + H(+) [RHEA:23700]
  (6R)-5,10-methylene-5,6,7,8-tetrahydrofolate + NADP(+) = (6R)-5,10-methenyltetrahydrofolate + NADPH [RHEA:22812]
